Urate degradation in Lachancea dasiensis

Class: Purine metabolism. Proteins placed by automatic annotation (unreviewed entries).

Sub-pathway: (S)-allantoin from urate
Step 1 of 3: factor independent urate hydroxylase (EC 1.7.3.3). Genes: LADA_0H11650G (A0A1G4K3J5)
  urate + O2 + H2O = 5-hydroxyisourate + H2O2 [RHEA:21368]
